Diglucosyl-diacylglycerol biosynthesis in Lacicoccus qingdaonensis

Class: Glycolipid metabolism. Proteins placed by automatic annotation (unreviewed entries).

Member: UTP--glucose-1-phosphate uridylyltransferase (EC 2.7.7.9). Genes: SAMN05216216_1084 (A0A1G9E9K2)
  alpha-D-glucose 1-phosphate + UTP + H(+) = UDP-alpha-D-glucose + diphosphate [RHEA:19889]
